Vitamin B6 metabolism - Candidatus Micrarchaeum sp. A_DKE
KEGG pathway miy00750
Organism: Candidatus Micrarchaeum sp. A_DKE (Prokaryotes > Archaea > Microcaldota > Micrarchaeum)
The steps and any description are KEGG's general ones. This genome's genes are matched to them by orthology.
Only part of this genome's gene assignments is listed here.
Class: Metabolism > Metabolism of cofactors and vitamins

## Reactions
O-Phospho-4-hydroxy-L-threonine => 4-Hydroxy-L-threonine. O-Phospho-4-hydroxy-L-threonine + H2O <=> 4-Hydroxy-L-threonine + Orthophosphate (R05086, EC 4.2.3.1). Catalysed by threonine synthase: thrC_4 (Micr_00023).
